UDP-alpha-D-glucuronate biosynthesis in Methanolobus vulcani

Class: Nucleotide-sugar biosynthesis. Proteins placed by automatic annotation (unreviewed entries).

Sub-pathway: UDP-alpha-D-glucuronate from UDP-alpha-D-glucose
Step 1 of 1: UDP-glucose 6-dehydrogenase (EC 1.1.1.22). Genes: SAMN04488589_2724 (A0A7Z7AYZ8), FKV42_03865 (A0A7Z8KPT9)
  UDP-alpha-D-glucose + 2 NAD(+) + H2O = UDP-alpha-D-glucuronate + 2 NADH + 3 H(+) [RHEA:23596]
